Iron-sulfur cluster biosynthesis in Marinobacterium lacunae

Class: Cofactor biosynthesis. Proteins placed by automatic annotation (unreviewed entries).

Member: cysteine desulfurase (EC 2.8.1.7). Genes: iscS (ADIMK_1314, A0A081G256)
  (sulfur carrier)-H + L-cysteine = (sulfur carrier)-SH + L-alanine [RHEA:43892]
